# Carbon fixation in photosynthetic organisms - Leuconostoc gelidum JB7
KEGG pathway lge00710
Organism: Leuconostoc gelidum JB7 (Prokaryotes > Bacteria > Bacilli > Leuconostoc)
Projected from a reference pathway through KEGG orthologs, so not all of it need apply to this organism.
Class: Metabolism > Energy metabolism

Reductive pentose phosphate cycle (Calvin cycle) (module M00165, partly present):
1) CO2 + D-Ribulose 1,5-bisphosphate => 3-Phospho-D-glycerate. Reaction R00024. No gene is listed for this step.
2) 3-Phospho-D-glycerate => 3-Phospho-D-glyceroyl phosphate. ATP + 3-Phospho-D-glycerate <=> ADP + 3-Phospho-D-glyceroyl phosphate (R01512, EC 2.7.2.3). Catalysed by phosphoglycerate kinase: C269_08370.
3) 3-Phospho-D-glyceroyl phosphate => D-Glyceraldehyde 3-phosphate. D-Glyceraldehyde 3-phosphate + Orthophosphate + NAD+ <=> 3-Phospho-D-glyceroyl phosphate + NADH + H+ (R01061, EC 1.2.1.12). Catalysed by glyceraldehyde 3-phosphate dehydrogenase (phosphorylating): C269_07520.
4) D-Glyceraldehyde 3-phosphate <=> Glycerone phosphate (R01015, EC 5.3.1.1). Catalysed by triosephosphate isomerase (TIM): C269_02255, tpiA (C269_08030).
5) D-Glyceraldehyde 3-phosphate + Glycerone phosphate => D-Fructose 1,6-bisphosphate. D-Fructose 1,6-bisphosphate <=> Glycerone phosphate + D-Glyceraldehyde 3-phosphate (R01068, EC 4.1.2.13). Catalysed by fructose-bisphosphate aldolase, class II: C269_01260.
6) D-Fructose 1,6-bisphosphate => D-Fructose 6-phosphate. Reaction R00762. No gene is listed for this step.
7) D-Fructose 6-phosphate + D-Glyceraldehyde 3-phosphate <=> D-Erythrose 4-phosphate + D-Xylulose 5-phosphate (R01067, EC 2.2.1.1). Catalysed by transketolase: C269_05535.
8) D-Erythrose 4-phosphate + Glycerone phosphate => Sedoheptulose 1,7-bisphosphate. Sedoheptulose 1,7-bisphosphate <=> Glycerone phosphate + D-Erythrose 4-phosphate (R01829, EC 4.1.2.13). Catalysed by fructose-bisphosphate aldolase, class II: C269_01260.
9) From the product of step 7: D-Erythrose 4-phosphate + D-Fructose 6-phosphate => Sedoheptulose 7-phosphate + D-Glyceraldehyde 3-phosphate. Reaction R08575. No gene is listed for this step.
10) From the product of step 8: Sedoheptulose 1,7-bisphosphate => Sedoheptulose 7-phosphate. Reaction R01845. No gene is listed for this step.
11) Sedoheptulose 7-phosphate + D-Glyceraldehyde 3-phosphate <=> D-Ribose 5-phosphate + D-Xylulose 5-phosphate (R01641, EC 2.2.1.1). Catalysed by transketolase: C269_05535.
12) D-Ribose 5-phosphate <=> D-Ribulose 5-phosphate (R01056, EC 5.3.1.6). Catalysed by ribose 5-phosphate isomerase A: C269_00120, C269_01290, C269_06120.
13) From the product of step 11: D-Xylulose 5-phosphate => D-Ribulose 5-phosphate. D-Ribulose 5-phosphate <=> D-Xylulose 5-phosphate (R01529, EC 5.1.3.1). Catalysed by ribulose-phosphate 3-epimerase: C269_06390.
14) D-Ribulose 5-phosphate => D-Ribulose 1,5-bisphosphate. Reaction R01523. No gene is listed for this step.

Further reactions:
* Phosphoenolpyruvate => Oxaloacetate. Orthophosphate + Oxaloacetate <=> H2O + Phosphoenolpyruvate + CO2 (R00345, EC 4.1.1.31). Catalysed by phosphoenolpyruvate carboxylase: C269_02420.
